# Ether lipid metabolism - Shewanella bicestrii
KEGG pathway sbj00565
Organism: Shewanella bicestrii (Prokaryotes > Bacteria > other Gammaproteobacteria > Shewanella)
The steps and any description are KEGG's general ones. This genome's genes are matched to them by orthology.
Class: Metabolism > Lipid metabolism

Reactions
- O-1-Alk-1-enyl-2-acyl-sn-glycero-3-phosphoethanolamine => 1-(1-Alkenyl)-sn-glycero-3-phosphoethanolamine. O-1-Alk-1-enyl-2-acyl-sn-glycero-3-phosphoethanolamine + H2O <=> 1-(1-Alkenyl)-sn-glycero-3-phosphoethanolamine + Carboxylate (R07379, EC 3.1.1.4). Catalysed by phospholipase A1/A2: CF168_16485.
- 1-Radyl-2-acyl-sn-glycero-3-phosphocholine => 1-Organyl-2-lyso-sn-glycero-3-phosphocholine. 1-Radyl-2-acyl-sn-glycero-3-phosphocholine + H2O <=> 1-Organyl-2-lyso-sn-glycero-3-phosphocholine + Carboxylate (R07387, EC 3.1.1.4). Catalysed by phospholipase A1/A2: CF168_16485.
